Organism: Brassica oleracea
Source: MapMan bin assignment (PLAZA 5.0)

Genes assigned to this bin (20):
BolC6t38539H, BolC6t35831H, BolC4t27095H, BolC7t44077H, BolC2t11388H, BolC6t39772H, BolC5t30321H, BolC5t33778H, BolC2t10959H, BolC1t04772H, BolC4t28041H, BolSC66t61253H, BolC7t43651H, BolC3t14770H, BolC2t09127H, BolC9t53046H, BolC1t02465H, BolC3t17096H, BolC3t19449H, BolC8t51910H

MapMan bin: Solute transport > channels > MIP family > tonoplast intrinsic protein (TIP)
Identifier: 24.3.1.3
Parent bin: Solute transport > channels > MIP family
